# Pentose and glucuronate interconversions - Paracoccus yeei
KEGG pathway pye00040
Organism: Paracoccus yeei (Prokaryotes > Bacteria > Alphaproteobacteria > Paracoccus)
The steps and any description are KEGG's general ones. This genome's genes are matched to them by orthology.
Class: Metabolism > Carbohydrate metabolism

Glucuronate degradation, glucuronate => pyruvate + glyceraldehyde-3P (module M00061, complete in this genome):
1. D-Glucuronate <=> D-Fructuronate (R01482, EC 5.3.1.12). Catalysed by glucuronate isomerase: A6J80_01905.
2. D-Fructuronate <=> D-Mannonate. D-Mannonate + NAD+ <=> D-Fructuronate + NADH + H+ (R02454, EC 1.1.1.57). Catalysed by fructuronate reductase: A6J80_15900.
3. D-Mannonate <=> 2-Dehydro-3-deoxy-D-gluconate. D-Mannonate <=> 2-Dehydro-3-deoxy-D-gluconate + H2O (R05606, EC 4.2.1.8). Catalysed by mannonate dehydratase: uxuA (A6J80_15895).
4. 2-Dehydro-3-deoxy-D-gluconate <=> 2-Dehydro-3-deoxy-6-phospho-D-gluconate. ATP + 2-Dehydro-3-deoxy-D-gluconate <=> ADP + 2-Dehydro-3-deoxy-6-phospho-D-gluconate (R01541, EC 2.7.1.45). Catalysed by 2-dehydro-3-deoxygluconokinase: A6J80_10050.
5. 2-Dehydro-3-deoxy-6-phospho-D-gluconate <=> Pyruvate + D-Glyceraldehyde 3-phosphate. 2-Dehydro-3-deoxy-6-phospho-D-gluconate <=> D-Glyceraldehyde 3-phosphate + Pyruvate (R05605, EC 4.1.2.14). Catalysed by 2-dehydro-3-deoxyphosphogluconate aldolase / (4S)-4-hydroxy-2-oxoglutarate aldolase: A6J80_03750.

Further reactions:
UDP-glucose <=> UDP-glucuronate. UDP-glucose + H2O + 2 NAD+ <=> UDP-glucuronate + 2 NADH + 2 H+ (R00286, EC 1.1.1.22). Catalysed by UDPglucose 6-dehydrogenase: A6J80_09970, A6J80_22615.
Xylitol <=> D-Xylulose. Xylitol + NAD+ <=> D-Xylulose + NADH + H+ (R01896, EC 1.1.1.9). Catalysed by D-xylulose reductase: A6J80_09200, A6J80_22280.
D-Xylulose <=> D-Xylulose 5-phosphate. ATP + D-Xylulose <=> ADP + D-Xylulose 5-phosphate (R01639, EC 2.7.1.17). Catalysed by xylulokinase: xylB (A6J80_08485), xylB (A6J80_09195).
D-Glucose 1-phosphate => UDP-glucose. UTP + D-Glucose 1-phosphate <=> Diphosphate + UDP-glucose (R00289, EC 2.7.7.9). Catalysed by UTP--glucose-1-phosphate uridylyltransferase: A6J80_12080.
D-Galacturonate <=> D-Tagaturonate (R01983, EC 5.3.1.12). Catalysed by glucuronate isomerase: A6J80_01905.
D-Tagaturonate => D-Altronate. D-Altronate + NAD+ <=> D-Tagaturonate + NADH + H+ (R02555, EC 1.1.1.58). Catalysed by tagaturonate reductase: A6J80_15905.
L-Xylulose <=> L-Lyxose (R01906, EC 5.3.1.-). Catalysed by L-rhamnose isomerase / sugar isomerase: rhaI (A6J80_22250).
D-Xylonate <=> 2-Dehydro-3-deoxy-D-xylonate. D-Xylonate <=> 2-Dehydro-3-deoxy-D-xylonate + H2O (R02429, EC 4.2.1.82). Catalysed by xylonate dehydratase: A6J80_10100, A6J80_20600.
2,5-Dioxopentanoate => 2-Oxoglutarate. 2,5-Dioxopentanoate + NADP+ + H2O <=> 2-Oxoglutarate + NADPH + H+ (R00264, EC 1.2.1.26). Catalysed by 2,5-dioxopentanoate dehydrogenase: A6J80_09975.
2,5-Dioxopentanoate => 2-Oxoglutarate. 2,5-Dioxopentanoate + NAD+ + H2O <=> 2-Oxoglutarate + NADH + H+ (R11768, EC 1.2.1.-). Catalysed by alpha-ketoglutaric semialdehyde dehydrogenase: A6J80_16450.
D-Xylulose <=> D-Lyxose (R01898, EC 5.3.1.15). Catalysed by D-lyxose ketol-isomerase: A6J80_02025.
5-Dehydro-4-deoxy-D-glucuronate <=> (4S)-4,6-Dihydroxy-2,5-dioxohexanoate (R04383, EC 5.3.1.17). Catalysed by 4-deoxy-L-threo-5-hexosulose-uronate ketol-isomerase: A6J80_01880.
4-Deoxy-L-threo-hex-4-enopyranuronate <=> 5-Dehydro-4-deoxy-D-glucuronate (R13196, EC 4.2.99.25). Catalysed by unsaturated pyranuronate lyase: A6J80_01885.
2-Dehydro-3-deoxy-D-gluconate <=> (4S)-4,6-Dihydroxy-2,5-dioxohexanoate. 2-Dehydro-3-deoxy-D-gluconate + NAD+ <=> (4S)-4,6-Dihydroxy-2,5-dioxohexanoate + NADH + H+ (R01542, EC 1.1.1.127). Catalysed by 2-dehydro-3-deoxy-D-gluconate 5-dehydrogenase: kduD (A6J80_01875).
D-Ribulose 5-phosphate <=> D-Xylulose 5-phosphate (R01529, EC 5.1.3.1). Catalysed by ribulose-phosphate 3-epimerase: A6J80_11705.
D-Ribulose <=> D-Ribulose 5-phosphate. ATP + D-Ribulose <=> ADP + D-Ribulose 5-phosphate (R01526, EC 2.7.1.16, 2.7.1.47). Catalysed by L-ribulokinase: A6J80_02015; D-ribulokinase: A6J80_09165.
L-Ribulose <=> L-Ribulose 5-phosphate. ATP + L-Ribulose <=> ADP + L-Ribulose 5-phosphate (R02439, EC 2.7.1.16). Catalysed by L-ribulokinase: A6J80_02015.
L-Ribulose 5-phosphate <=> D-Xylulose 5-phosphate (R05850, EC 5.1.3.4). Catalysed by L-ribulose-5-phosphate 4-epimerase: araD (A6J80_02010).
Ribitol <=> D-Ribulose. Ribitol + NAD+ <=> D-Ribulose + NADH + H+ (R01895, EC 1.1.1.56). Catalysed by ribitol 2-dehydrogenase: A6J80_09170, A6J80_22300.

Modules complete in this genome:
Glucuronate degradation, glucuronate => pyruvate + glyceraldehyde-3P (M00061)
